Organism: Fusarium langsethiae. Proteins placed by automatic annotation (unreviewed entries).

Sub-pathway: L-ornithine and urea from L-arginine
Step 1 of 1: arginase (EC 3.5.3.1). Genes: FLAG1_04282 (A0A0M9EZE7)
  L-arginine + H2O = urea + L-ornithine [RHEA:20569]

Pathway: urea cycle (nitrogen metabolism) in Fusarium langsethiae.
